MapMan bin: Vesicle trafficking > Golgi-ER retrograde trafficking > vesicle tethering > DSL1 tethering complex
Species: Glycine max
Database: MapMan bin assignment (PLAZA 5.0)
Identifier: 22.2.3.2
Parent bin: Vesicle trafficking > Golgi-ER retrograde trafficking > vesicle tethering
Child terms with annotated genes: Vesicle trafficking > Golgi-ER retrograde trafficking > vesicle tethering > DSL1 tethering complex > component MAG2 (4); Vesicle trafficking > Golgi-ER retrograde trafficking > vesicle tethering > DSL1 tethering complex > component MIP1 (2); Vesicle trafficking > Golgi-ER retrograde trafficking > vesicle tethering > DSL1 tethering complex > component MIP2 (2); Vesicle trafficking > Golgi-ER retrograde trafficking > vesicle tethering > DSL1 tethering complex > component MIP3 (2)

Vesicle trafficking > Golgi-ER retrograde trafficking > vesicle tethering > DSL1 tethering complex > component MAG2 (4):
LOC100793116, LOC100800131, LOC100817178, LOC100818068

Vesicle trafficking > Golgi-ER retrograde trafficking > vesicle tethering > DSL1 tethering complex > component MIP1 (2):
LOC100802645, LOC100810708

Vesicle trafficking > Golgi-ER retrograde trafficking > vesicle tethering > DSL1 tethering complex > component MIP2 (2):
LOC100805223, LOC100818814

Vesicle trafficking > Golgi-ER retrograde trafficking > vesicle tethering > DSL1 tethering complex > component MIP3 (2):
- LOC100808775 (sec1 family domain-containing protein MIP3)
- LOC100804041 (sec1 family domain-containing protein MIP3)
